Organism: Allium sativum
Source: MapMan bin assignment (PLAZA 5.0)

Genes assigned to this bin (3):
- Asa2G04990
- Asa5G03338
- Asa8G05171

MapMan bin: Cellular respiration > oxidative phosphorylation > alternative NAD(P)H dehydrogenase activities > mitochondrial uncoupling protein (PUMP)
Identifier: 2.4.2.3
Parent bin: Cellular respiration > oxidative phosphorylation > alternative NAD(P)H dehydrogenase activities
